Alginate biosynthesis in Pseudomonas cavernae

Class: Glycan biosynthesis. Proteins placed by automatic annotation (unreviewed entries).

Member: GDP-mannose 6-dehydrogenase (EC 1.1.1.132). Genes: D3880_05610 (A0A385Z0Z4), D3880_05550 (A0A385Z289)
  GDP-alpha-D-mannose + 2 NAD(+) + H2O = GDP-alpha-D-mannuronate + 2 NADH + 3 H(+) [RHEA:21728]
Member: mannuronan 5-epimerase (EC 5.1.3.37). Genes: D3880_01995 (A0A385Z0T4), D3880_05520 (A0A385Z1V9), D3880_05585 (A0A385ZAM5)
  [(1->4)-beta-D-mannuronosyl](n) = [alginate](n) [RHEA:45572]
Other members. Genes: D3880_05500 (A0A385YY64), D3880_05565 (A0A385YZN0), D3880_05505 (A0A385YZY0), D3880_05560 (A0A385YZZ0), D3880_05495 (A0A385Z280), D3880_05515 (A0A385Z2R6), D3880_05570 (A0A385Z2S6), D3880_05580 (A0A385Z9S0)
